Pyridoxine 5'-phosphate biosynthesis in Pseudomonas guineae

Class: Cofactor biosynthesis. Proteins placed by automatic annotation (unreviewed entries).

Sub-pathway: pyridoxine 5'-phosphate from D-erythrose 4-phosphate
Step 2 of 5: 4-phosphoerythronate dehydrogenase (EC 1.1.1.290). Genes: pdxB (SAMN05216206_2122, A0A1I3HVY0)
  4-phospho-D-erythronate + NAD(+) = (R)-3-hydroxy-2-oxo-4-phosphooxybutanoate + NADH + H(+) [RHEA:18829]
Step 3 of 5: phosphoserine transaminase (EC 2.6.1.52). Genes: serC (SAMN05216206_0259, A0A1I3CW47)
  4-(phosphooxy)-L-threonine + 2-oxoglutarate = (R)-3-hydroxy-2-oxo-4-phosphooxybutanoate + L-glutamate [RHEA:16573]
  O-phospho-L-serine + 2-oxoglutarate = 3-phosphooxypyruvate + L-glutamate [RHEA:14329]
Step 4 of 5: 4-hydroxythreonine-4-phosphate dehydrogenase (EC 1.1.1.262). Genes: pdxA (SAMN05216206_3345, A0A1I3N2Q9)
  4-(phosphooxy)-L-threonine + NAD(+) = 3-amino-2-oxopropyl phosphate + CO2 + NADH [RHEA:32275]
Step 5 of 5: pyridoxine 5'-phosphate synthase (EC 2.6.99.2). Genes: pdxJ (SAMN05216206_3823, A0A1I3Q1G1)
  3-amino-2-oxopropyl phosphate + 1-deoxy-D-xylulose 5-phosphate = pyridoxine 5'-phosphate + phosphate + 2 H2O + H(+) [RHEA:15265]
